L-tryptophan degradation via kynurenine pathway in Cryobacterium tagatosivorans

Class: Amino-acid degradation. Proteins placed by automatic annotation (unreviewed entries).

Sub-pathway: L-kynurenine from L-tryptophan
Step 1 of 2: tryptophan 2,3-dioxygenase (EC 1.13.11.11). Genes: kynA (E3O23_05095, A0A4R8UFR9)
  L-tryptophan + O2 = N-formyl-L-kynurenine [RHEA:24536]
